Protoporphyrin-IX biosynthesis in Massilia polaris

Class: Porphyrin-containing compound metabolism. Proteins placed by automatic annotation (unreviewed entries).

Sub-pathway: 5-aminolevulinate from L-glutamyl-tRNA(Glu)
Step 1 of 2: glutamyl-tRNA reductase (EC 1.2.1.70). Genes: hemA (HHL21_04640, A0A848HFZ8)
  (S)-4-amino-5-oxopentanoate + tRNA(Glu) + NADP(+) = L-glutamyl-tRNA(Glu) + NADPH + H(+) [RHEA:12344]
Step 2 of 2: glutamate-1-semialdehyde 2,1-aminomutase (EC 5.4.3.8). Genes: hemL (HHL21_08120, A0A848HIL2)
  (S)-4-amino-5-oxopentanoate = 5-aminolevulinate [RHEA:14265]

Sub-pathway: coproporphyrinogen-III from 5-aminolevulinate
Step 1 of 4: porphobilinogen synthase (EC 4.2.1.24). Genes: hemB (HHL21_18475, A0A848HWB0)
  2 5-aminolevulinate = porphobilinogen + 2 H2O + H(+) [RHEA:24064]
Step 2 of 4: hydroxymethylbilane synthase (EC 2.5.1.61). Genes: hemC (HHL21_11825, A0A848HK16)
  4 porphobilinogen + H2O = hydroxymethylbilane + 4 NH4(+) [RHEA:13185]
Step 3 of 4: uroporphyrinogen-III synthase (EC 4.2.1.75). Genes: HHL21_11830 (A0A848HIR6)
  hydroxymethylbilane = uroporphyrinogen III + H2O [RHEA:18965]
Step 4 of 4: uroporphyrinogen decarboxylase (EC 4.1.1.37). Genes: hemE (HHL21_05800, A0A848HK88)
  uroporphyrinogen III + 4 H(+) = coproporphyrinogen III + 4 CO2 [RHEA:19865]

Sub-pathway: protoporphyrinogen-IX from coproporphyrinogen-III (AdoMet route)
Step 1 of 1: coproporphyrinogen dehydrogenase (EC 1.3.98.3). Genes: hemN (HHL21_07645, A0A848HQT1)
  coproporphyrinogen III + 2 S-adenosyl-L-methionine = protoporphyrinogen IX + 2 5'-deoxyadenosine + 2 L-methionine + 2 CO2 [RHEA:15425]

Sub-pathway: protoporphyrinogen-IX from coproporphyrinogen-III (O2 route)
Step 1 of 1: coproporphyrinogen oxidase (EC 1.3.3.3). Genes: hemF (HHL21_08995, A0A848HII8)
  coproporphyrinogen III + O2 + 2 H(+) = protoporphyrinogen IX + 2 CO2 + 2 H2O [RHEA:18257]

Sub-pathway: protoporphyrin-IX from protoporphyrinogen-IX
Step 1 of 1. Genes: HHL21_10310 (A0A848HQB4)
  protoporphyrinogen IX + 3 A = protoporphyrin IX + 3 AH2 [RHEA:62000]
